FoF1-type ATP synthase in Aminobacter aminovorans KCTC 2477

Genome GCF_001605015.1 (Alphaproteobacteria); 8 of 12 orthologous groups present.

- AtpA, FoF1-type ATP synthase, alpha subunit (COG0056; EC 7.1.2.2): AA2016_RS06390 (WP_067956554.1, 509 aa)
  ATP + H2O + 4 H(+)(in) = ADP + phosphate + 5 H(+)(out)
- AtpD, FoF1-type ATP synthase, beta subunit (COG0055; EC 7.1.2.2): AA2016_RS06400 (WP_067956557.1, 515 aa)
  ATP + H2O + 4 H(+)(in) = ADP + phosphate + 5 H(+)(out)
- AtpG, FoF1-type ATP synthase, gamma subunit (COG0224; EC 7.1.2.2): AA2016_RS06395 (WP_067956556.1, 294 aa)
  ATP + H2O + 4 H(+)(in) = ADP + phosphate + 5 H(+)(out)
- AtpH, FoF1-type ATP synthase, delta subunit (COG0712; EC 7.1.2.2): AA2016_RS06385 (WP_067956552.1, 186 aa)
  ATP + H2O + 4 H(+)(in) = ADP + phosphate + 5 H(+)(out)
- AtpC, FoF1-type ATP synthase, epsilon subunit (COG0355; EC 7.1.2.2): AA2016_RS06405 (WP_067956560.1, 132 aa)
  ATP + H2O + 4 H(+)(in) = ADP + phosphate + 5 H(+)(out)
- AtpB, FoF1-type ATP synthase, membrane subunit a (COG0356; EC 7.1.2.2): AA2016_RS08415 (WP_067957533.1, 249 aa), AA2016_RS24390 (WP_067964675.1, 249 aa)
  ATP + H2O + 4 H(+)(in) = ADP + phosphate + 5 H(+)(out)
- AtpF, FoF1-type ATP synthase, membrane subunit b or b' (COG0711; EC 7.1.2.2): AA2016_RS24375 (WP_067964670.1, 159 aa), AA2016_RS24380 (WP_067964671.1, 199 aa)
  ATP + H2O + 4 H(+)(in) = ADP + phosphate + 5 H(+)(out)
- AtpZ, FoF1-type ATP synthase AtpZ/Atp1/AtpQ subunit, putative Ca2+/Mg2+ transporter (COG5336; EC 7.1.2.2): AA2016_RS24395 (WP_067964678.1, 136 aa)
  ATP + H2O + 4 H(+)(in) = ADP + phosphate + 5 H(+)(out)
Not found in this genome: AtpE (COG0636), AtpI (COG3312), Atp1 (COG5756), AtpR (COG5757)
